Aminoacyl-tRNA synthetases in Murdochiella vaginalis Marseille-P2341T

Genome GCF_900119705.1 (Tissierellia); 20 of 26 orthologous groups present.

- AlaS, Alanyl-tRNA synthetase (COG0013; EC 6.1.1.7): BN8034_RS05190 (WP_071705607.1, 371 aa), BN8034_RS05595 (WP_071706125.1, 874 aa)
- AsnS, Aspartyl/asparaginyl-tRNA synthetase (COG0017; EC 6.1.1.22): BN8034_RS05610 (WP_071705681.1, 459 aa)
- ArgS, Arginyl-tRNA synthetase (COG0018; EC 6.1.1.19): BN8034_RS05150 (WP_071705600.1, 544 aa)
- AspS, Aspartyl-tRNA synthetase (COG0173; EC 6.1.1.12): BN8034_RS04900 (WP_083428214.1, 591 aa)
- CysS, Cysteinyl-tRNA synthetase (COG0215; EC 6.1.1.16): BN8034_RS03460 (WP_071705316.1, 472 aa)
- GlyS, Glycyl-tRNA synthetase beta subunit (COG0751; EC 6.1.1.14): BN8034_RS04100 (WP_071705426.1, 691 aa)
- GlyQ, Glycyl-tRNA synthetase alpha subunit (COG0752; EC 6.1.1.14): BN8034_RS04095 (WP_071705425.1, 311 aa)
- HisS, Histidyl-tRNA synthetase (COG0124; EC 6.1.1.21): BN8034_RS04440 (WP_071705481.1, 449 aa)
- IleS, Isoleucyl-tRNA synthetase (COG0060; EC 6.1.1.5): BN8034_RS06515 (WP_071705834.1, 1038 aa)
- LeuS, Leucyl-tRNA synthetase (COG0495; EC 6.1.1.4): BN8034_RS05605 (WP_083428235.1, 810 aa)
- LysU, Lysyl-tRNA synthetase (class II) (COG1190; EC 6.1.1.6): BN8034_RS04740 (WP_071705535.1, 637 aa)
- MetG, Methionyl-tRNA synthetase (COG0143; EC 6.1.1.10): BN8034_RS03205 (WP_071705278.1, 552 aa)
- PheS, Phenylalanyl-tRNA synthetase alpha subunit (COG0016; EC 6.1.1.20): BN8034_RS04495 (WP_197675354.1, 346 aa)
- PheT, Phenylalanyl-tRNA synthetase beta subunit (COG0072; EC 6.1.1.20): BN8034_RS04500 (WP_071705489.1, 816 aa)
- ProS, Prolyl-tRNA synthetase (COG0442; EC 6.1.1.15): BN8034_RS01380 (WP_071705031.1, 571 aa)
- SerS, Seryl-tRNA synthetase (COG0172; EC 6.1.1.11): BN8034_RS06985 (WP_071705904.1, 426 aa)
- TrpS, Tryptophanyl-tRNA synthetase (COG0180; EC 6.1.1.2): BN8034_RS03965 (WP_071705404.1, 343 aa)
- TyrS, Tyrosyl-tRNA synthetase (COG0162; EC 6.1.1.1): BN8034_RS03195 (WP_071705276.1, 415 aa)
- ThrS, Threonyl-tRNA synthetase (COG0441; EC 6.1.1.3): BN8034_RS04210 (WP_071705445.1, 556 aa), BN8034_RS04445 (WP_071705482.1, 635 aa)
- ValS, Valyl-tRNA synthetase (COG0525; EC 6.1.1.9): BN8034_RS03975 (WP_071705406.1, 884 aa)
Not found in this genome: GatA (COG0154), GatB (COG0064), GatC (COG0721), GRS1 (COG0423), LysS (COG1384), SepRS (COG2024)
